EMBL GEMs Allosalinactinospora lopnorensis CA15 2: PHAs Metabolism
Organism: Allosalinactinospora lopnorensis CA15 2
10 reactions and 2 genes.
The model file names no subsystems; reactions are grouped by the subsystem or pathway that their identifiers have in BiGG, VMH, KEGG or MetaCyc, so a group may be only a fragment of its pathway.

reaction | equation | compartment | EC | gene rule | PMID
3 Hydroxyacyl ACPCoA Transacylase | (R)-3-Hydroxydecanoyl-[acyl-carrier protein] + CoA ⇌ Acyl carrier protein + (R)-Hydroxydecanoyl-CoA | cytosol | - | WP_046472503.1 | -
3 Hydroxyacyl ACPCoA Transacylase | (R)-3-Hydroxydodecanoyl-[acyl-carrier protein] + CoA ⇌ Acyl carrier protein + (R)-3-Hydroxydodecanoyl-CoA | cytosol | - | WP_046472503.1 | -
3 Hydroxyacyl ACPCoA Transacylase | (R)-3-Hydroxytetradecanoyl-[acyl-carrier protein] + CoA ⇌ Acyl carrier protein + (R)-3-hydroxytetradecanoyl-coa | cytosol | - | WP_046472503.1 | -
3 Hydroxyacyl ACPCoA Transacylase | (R)-3-Hydroxyhexanoyl-[acyl-carrier protein] + CoA ⇌ Acyl carrier protein + (R)-Hydroxyhexanoyl-CoA | cytosol | - | WP_046472503.1 | -
3 Hydroxyacyl ACPCoA Transacylase | (R)-3-Hydroxyoctanoyl-[acyl-carrier protein] + CoA ⇌ Acyl carrier protein + (R)-Hydroxyoctanoyl-CoA | cytosol | - | WP_046472503.1 | -
3R  3 Hydroxyacyl CoANADP oxidoreductase | 3-Oxooctanoyl-CoA + H+ + NADPH ⇌ NADP+ + (R)-Hydroxyoctanoyl-CoA | cytosol | 1.1.1.36 | WP_046470194.1 | -
3R  3 Hydroxyacyl CoANADP oxidoreductase | 3-Oxohexanoyl-CoA + H+ + NADPH ⇌ NADP+ + (R)-Hydroxyhexanoyl-CoA | cytosol | 1.1.1.36 | WP_046470194.1 | -
3R  3 Hydroxyacyl CoANADP oxidoreductase | 3-Oxotetradecanoyl-CoA + H+ + NADPH ⇌ NADP+ + (R)-3-hydroxytetradecanoyl-coa | cytosol | 1.1.1.36 | WP_046470194.1 | -
R  Hydroxyacyl CoANADP oxidoreductase | 3-Oxododecanoyl-CoA + H+ + NADPH ⇌ NADP+ + (R)-3-Hydroxydodecanoyl-CoA | cytosol | - | WP_046470194.1 | -
3R  3 Hydroxyacyl CoANADP oxidoreductase | 3-Oxodecanoyl-CoA + H+ + NADPH ⇌ NADP+ + (R)-Hydroxydecanoyl-CoA | cytosol | 1.1.1.36 | WP_046470194.1 | -

Genes: WP_046472503.1, WP_046470194.1